Organism: Faecalibacillus faecis. Proteins placed by automatic annotation (unreviewed entries).

Sub-pathway: 5,6,7,8-tetrahydrofolate from 7,8-dihydrofolate
Step 1 of 1: dihydrofolate reductase (EC 1.5.1.3). Genes: dfrF (C7U55_03730, A0A2T3G191)
  (6S)-5,6,7,8-tetrahydrofolate + NADP(+) = 7,8-dihydrofolate + NADPH + H(+) [RHEA:15009]

Not placed at a step:
Other members. Genes: C7U55_11230 (A0A2T3FS83)

Pathway: tetrahydrofolate biosynthesis (cofactor biosynthesis) in Faecalibacillus faecis.
